Protein modification > phosphorylation > protein kinase (TLK)
Salvia bowleyana, MapMan bin assignment (PLAZA 5.0)

Identifier: 18.4.20
Parent bin: Protein modification > phosphorylation

Genes assigned to this bin (1):
- SalBow6G6366
